# RNA processing > organelle machinery > RNA modification > C-to-U RNA editing > PPR-type RNA editing factor activities > RNA editing factor (MEF12)

Organism: Allium sativum
Source: MapMan bin assignment (PLAZA 5.0)

Genes assigned to this bin (2):
- Asa4G03067
- Asa4G03068

Identifier: 16.11.3.3.4.10
Parent bin: RNA processing > organelle machinery > RNA modification > C-to-U RNA editing > PPR-type RNA editing factor activities
